Galactose Metabolism (SMP0401464)

Organism: Escherichia coli (strain SE11)
Category: Metabolite Pathway / Metabolic
Propagated by homology from SMP0000841

Description:
Galactose can be synthesized through two pathways: melibiose degradation involving an alpha galactosidase and lactose degradation involving a beta galactosidase. Melibiose is first transported inside the cell through the melibiose:Li+/Na+/H+ symporter. Once inside the cell, melibiose is degraded through alpha galactosidase into an alpha-D-galactose and a beta-D-glucose. The beta-D-glucose is phosphorylated by a glucokinase to produce a beta-D-glucose-6-phosphate which can spontaneously be turned into a alpha D glucose 6 phosphate. This alpha D-glucose-6-phosphate is metabolized into a glucose -1-phosphate through a phosphoglucomutase-1. The glucose -1-phosphate is transformed into a uridine diphosphate glucose through UTP--glucose-1-phosphate uridylyltransferase. The product, uridine diphosphate glucose, can undergo a reversible reaction in which it can be turned into uridine diphosphategalactose through an UDP-glucose 4-epimerase. Galactose can also be produced by lactose degradation involving a lactose permease to uptake lactose from the environment and a beta-galactosidase to turn lactose into Beta-D-galactose. Beta-D-galactose can also be uptaken from the environment through a galactose proton symporter. Galactose is degraded through the following process: Beta-D-galactose is introduced into the cytoplasm through a galactose proton symporter, or it can be synthesized from an alpha lactose that is introduced into the cytoplasm through a lactose permease. Alpha lactose interacts with water through a beta-galactosidase resulting in a beta-D-glucose and beta-D-galactose. Beta-D-galactose is isomerized into D-galactose. D-Galactose undergoes phosphorylation through a galactokinase, hence producing galactose 1 phosphate. On the other side of the pathway, a gluose-1-phosphate (product of the interaction of alpha-D-glucose 6-phosphate with a phosphoglucomutase resulting in a alpha-D-glucose-1-phosphate, an isomer of Glucose 1-phosphate, or an isomer of Beta-D-glucose 1-phosphate) interacts with UTP and a hydrogen ion in order to produce a uridine diphosphate glucose. This is followed by the interaction of galactose-1-phosphate with an established amount of uridine diphosphate glucose through a galactose-1-phosphate uridylyltransferase, which in turn output a glucose-1-phosphate and a uridine diphosphate galactose. The glucose -1-phosphate is transformed into a uridine diphosphate glucose through UTP--glucose-1-phosphate uridylyltransferase. The product, uridine diphosphate glucose, can undergo a reversible reaction in which it can be turned into uridine diphosphategalactose through an UDP-glucose 4-epimerase, and so the cycle can keep going as long as more lactose or galactose is imported into the cell

Proteins:
N-acetylmannosamine kinase (nanK, B6I1U0); Sucrose transport protein; Transport protein; Oxidoreductase; Beta-galactosidase; Phosphoglucomutase; dTDP-glucose 4,6-dehydratase; UTP--glucose-1-phosphate uridylyltransferase; Flavohemoprotein; Phosphocarrier protein HPr

Genes in the diagram:
ECSE_3940, ECSE_0750, ECSE_2316, ECSE_2706, ECSE_0740, ECSE_2708

Compounds and other labels in the diagram:
Adenosine diphosphate; Adenosine triphosphate; D-Galactose; Galactose 1-phosphate; Gluconeogenesis; Glucose 6-phosphate; Glycerol; Hydrogen Ion; L-Malic acid; Lithium; Melibiose; Protein; Pyrophosphate; Sodium; Uridine diphosphategalactose; Uridine diphosphate glucose; Uridine triphosphate; Water; α-D-Glucose; α-D-glucose-1-phosphate; α-Lactose; β-D-Galactose; β-D-Glucose; β-D-glucose 1-phosphate; β-D-Glucose 6-phosphate

Reactions among these elements:
1. α-Lactose + Water => 2 D-Galactose; catalysed by Beta-galactosidase
2. β-D-glucose 1-phosphate + Uridine triphosphate + Hydrogen Ion => Uridine diphosphate glucose + Pyrophosphate; catalysed by UTP--glucose-1-phosphate uridylyltransferase
3. α-D-Glucose <=> β-D-Glucose
4. β-D-glucose 1-phosphate => α-D-glucose-1-phosphate
5. α-D-glucose-1-phosphate + Uridine triphosphate + Hydrogen Ion => Pyrophosphate + Uridine diphosphate glucose; catalysed by UTP--glucose-1-phosphate uridylyltransferase
6. β-D-Glucose 6-phosphate => Glucose 6-phosphate
7. Glucose 6-phosphate <=> α-D-glucose-1-phosphate; catalysed by phosphoglucomutase

References:
PMID 18931093